Tricarboxylic acid cycle in Trichinella pseudospiralis

Class: Carbohydrate metabolism. Proteins placed by automatic annotation (unreviewed entries).

Sub-pathway: isocitrate from oxaloacetate
Step 1 of 2: citrate synthase (unknown stereospecificity) (EC 2.3.3.16); citrate (Si)-synthase (EC 2.3.3.1). Genes: T4B_15226 (A0A0V1INS6)
  oxaloacetate + acetyl-CoA + H2O = citrate + CoA + H(+) [RHEA:16845]
Step 2 of 2: aconitate hydratase (EC 4.2.1.3). Genes: aco-2 (T4D_17183, A0A0V1FY57), aco-2 (T4B_14787, A0A0V1INQ1)
  citrate = D-threo-isocitrate [RHEA:10336]

Sub-pathway: succinate from succinyl-CoA (ligase route)
Step 1 of 1: succinate--CoA ligase (ADP-forming) (EC 6.2.1.5). Genes: SUCLA2 (T4A_14011, A0A0V1I3F1)
  succinate + ATP + CoA = succinyl-CoA + ADP + phosphate [RHEA:17661]
Step 1 of 1: succinate--CoA ligase (ADP-forming) (EC 6.2.1.5); succinate--CoA ligase (GDP-forming) (EC 6.2.1.4). Genes: C50F7.4 (T4D_7480, A0A0V1FTF4), C05G5.4 (T4B_3908, A0A0V1HMD8)
  succinate + ATP + CoA = succinyl-CoA + ADP + phosphate [RHEA:17661]
  GTP + succinate + CoA = succinyl-CoA + GDP + phosphate [RHEA:22120]
Step 1 of 1: succinate--CoA ligase (GDP-forming) (EC 6.2.1.4). Genes: C50F7.4 (T4B_8967, A0A0V1IUK4)
  GTP + succinate + CoA = succinyl-CoA + GDP + phosphate [RHEA:22120]

Sub-pathway: fumarate from succinate (eukaryal route)
Step 1 of 1: succinate dehydrogenase (EC 1.3.5.1). Genes: sdhb-1 (T4B_10282, A0A0V1E9G4), sdhb-1 (T4D_8190, A0A0V1FE60), sdha-1 (T4D_9997, A0A0V1FN25), sdha-1 (T4B_11033, A0A0V1IGJ9)
  a quinone + succinate = fumarate + a quinol [RHEA:40523]

Not placed at a step:
Other members. Genes: fum-1 (T4B_4358, A0A0V1ELF6), SUCLA2 (T4D_7424, A0A0V1F9M5), T4D_7080 (A0A0V1FS19), fum-1 (T4D_17052, A0A0V1FWG2)
